Organism: Pseudoclostridium thermosuccinogenes DSM 5807, genome GCF_002896855.1 (Clostridia); 8 of 16 orthologous groups of one pathway present.

- AcnA, Aconitase A (COG1048; EC 4.2.1.3): CDO33_RS16365 (WP_103079713.1, 643 aa)
  citrate = D-threo-isocitrate
- Icd, Isocitrate dehydrogenase (COG0538; EC 1.1.1.42): CDO33_RS04325 (WP_103079934.1, 402 aa)
  D-threo-isocitrate + NADP(+) = 2-oxoglutarate + CO2 + NADPH
- LeuB, Isocitrate dehydrogenase (COG0473; EC 1.1.1.42): CDO33_RS00845 (WP_103080344.1, 359 aa)
  D-threo-isocitrate + NADP(+) = 2-oxoglutarate + CO2 + NADPH
- SdhA, Succinate dehydrogenase, flavoprotein subunit (COG1053; EC 1.3.5.1): CDO33_RS15710 (WP_103081015.1, 644 aa)
  a quinone + succinate = fumarate + a quinol
- TtdA, Fumarate hydratase class I, N-terminal domain (COG1951; EC 4.2.1.2): CDO33_RS10980 (WP_103080041.1, 280 aa)
  (S)-malate = fumarate + H2O
- FumA, Fumarate hydratase class I, C-terminal domain (COG1838; EC 4.2.1.2): CDO33_RS10975 (WP_103080142.1, 190 aa)
  (S)-malate = fumarate + H2O
- FumC, Fumarase hydratase, class II (COG0114; EC 4.2.1.2): CDO33_RS09950 (WP_103080731.1, 454 aa)
  (S)-malate = fumarate + H2O
- Mdh, Malate dehydrogenase (COG0039; EC 1.1.1.37): CDO33_RS04115 (WP_103079970.1, 316 aa), CDO33_RS08415 (WP_103081208.1, 316 aa)
  (S)-malate + NAD(+) = oxaloacetate + NADH + H(+)
Not found in this genome: GltA (COG0372), AcnB (COG1049), IcdM (COG2838), SucA (COG0567), SucD (COG0074), SucC (COG0045), SdhB/FrdB (COG0479), AllD (COG2055)

Pathway or system: TCA cycle.
